Lysine biosynthesis - Aquihabitans sp. G128
KEGG pathway aqz00300
Organism: Aquihabitans sp. G128 (Prokaryotes > Bacteria > Actinomycetota > Aquihabitans)
Derived from the reference map by orthology, which does not show that the pathway is active here.
Class: Metabolism > Amino acid metabolism

[Lysine biosynthesis, succinyl-DAP pathway, aspartate => lysine (module M00016, partly present)]
1) L-Aspartate => 4-Phospho-L-aspartate. ATP + L-Aspartate <=> ADP + 4-Phospho-L-aspartate (R00480, EC 2.7.2.4). Catalysed by aspartate kinase: KSP35_16965.
2) 4-Phospho-L-aspartate => L-Aspartate 4-semialdehyde. L-Aspartate 4-semialdehyde + Orthophosphate + NADP+ <=> 4-Phospho-L-aspartate + NADPH + H+ (R02291, EC 1.2.1.11). Catalysed by aspartate-semialdehyde dehydrogenase: KSP35_16975.
3) L-Aspartate 4-semialdehyde => (2S,4S)-4-Hydroxy-2,3,4,5-tetrahydrodipicolinate. L-Aspartate 4-semialdehyde + Pyruvate <=> (2S,4S)-4-Hydroxy-2,3,4,5-tetrahydrodipicolinate + H2O (R10147, EC 4.3.3.7). Catalysed by 4-hydroxy-tetrahydrodipicolinate synthase: dapA (KSP35_06345).
4) (2S,4S)-4-Hydroxy-2,3,4,5-tetrahydrodipicolinate => 2,3,4,5-Tetrahydrodipicolinate. 2,3,4,5-Tetrahydrodipicolinate + NAD+ + H2O <=> (2S,4S)-4-Hydroxy-2,3,4,5-tetrahydrodipicolinate + NADH + H+ (R04198, EC 1.17.1.8). Catalysed by 4-hydroxy-tetrahydrodipicolinate reductase: dapB (KSP35_06455). Alternatively: 2,3,4,5-Tetrahydrodipicolinate + NADP+ + H2O <=> (2S,4S)-4-Hydroxy-2,3,4,5-tetrahydrodipicolinate + NADPH + H+ (R04199, EC 1.17.1.8). Catalysed by 4-hydroxy-tetrahydrodipicolinate reductase: dapB.
5) 2,3,4,5-Tetrahydrodipicolinate => N-Succinyl-2-L-amino-6-oxoheptanedioate. Succinyl-CoA + 2,3,4,5-Tetrahydrodipicolinate + H2O <=> CoA + N-Succinyl-2-L-amino-6-oxoheptanedioate (R04365, EC 2.3.1.117). Catalysed by 2,3,4,5-tetrahydropyridine-2,6-dicarboxylate N-succinyltransferase: dapD (KSP35_06770).
6) N-Succinyl-2-L-amino-6-oxoheptanedioate <=> N-Succinyl-LL-2,6-diaminoheptanedioate. N-Succinyl-LL-2,6-diaminoheptanedioate + 2-Oxoglutarate <=> N-Succinyl-2-L-amino-6-oxoheptanedioate + L-Glutamate (R04475, EC 2.6.1.17). Catalysed by acetylornithine/N-succinyldiaminopimelate aminotransferase: KSP35_03620; N-succinyldiaminopimelate aminotransferase: KSP35_02500.
7) N-Succinyl-LL-2,6-diaminoheptanedioate => LL-2,6-Diaminoheptanedioate. N-Succinyl-LL-2,6-diaminoheptanedioate + H2O <=> Succinate + LL-2,6-Diaminoheptanedioate (R02734, EC 3.5.1.18). Catalysed by succinyl-diaminopimelate desuccinylase: dapE (KSP35_06755).
8) LL-2,6-Diaminoheptanedioate <=> meso-2,6-Diaminoheptanedioate (R02735, EC 5.1.1.7). Catalysed by diaminopimelate epimerase: dapF (KSP35_06780).
9) meso-2,6-Diaminoheptanedioate => L-Lysine. Reaction R00451. No gene is listed for this step.

[Further reactions]
- 2-Oxoadipate <=> L-2-Aminoadipate. L-2-Aminoadipate + 2-Oxoglutarate <=> 2-Oxoadipate + L-Glutamate (R01939, EC 2.6.1.39). Catalysed by 2-aminoadipate transaminase: KSP35_03345.
- meso-2,6-Diaminoheptanedioate => UDP-N-acetylmuramoyl-L-alanyl-gamma-D-glutamyl-meso-2,6-diaminopimelate. ATP + UDP-N-acetylmuramoyl-L-alanyl-D-glutamate + meso-2,6-Diaminoheptanedioate <=> ADP + Orthophosphate + UDP-N-acetylmuramoyl-L-alanyl-gamma-D-glutamyl-meso-2,6-diaminopimelate (R02788, EC 6.3.2.13). Catalysed by UDP-N-acetylmuramoyl-L-alanyl-D-glutamate--2,6-diaminopimelate ligase: KSP35_05565.
- UDP-N-acetylmuramoyl-L-alanyl-gamma-D-glutamyl-meso-2,6-diaminopimelate => UDP-N-acetylmuramoyl-L-alanyl-D-glutamyl-6-carboxy-L-lysyl-D-alanyl-D-alanine. ATP + UDP-N-acetylmuramoyl-L-alanyl-gamma-D-glutamyl-meso-2,6-diaminopimelate + D-Alanyl-D-alanine <=> ADP + Orthophosphate + UDP-N-acetylmuramoyl-L-alanyl-D-glutamyl-6-carboxy-L-lysyl-D-alanyl-D-alanine (R04617, EC 6.3.2.10). Catalysed by UDP-N-acetylmuramoyl-tripeptide--D-alanyl-D-alanine ligase: KSP35_02590.
- L-Homoserine <=> L-Aspartate 4-semialdehyde. L-Homoserine + NAD+ <=> L-Aspartate 4-semialdehyde + NADH + H+ (R01773, EC 1.1.1.3). Catalysed by homoserine dehydrogenase: KSP35_10610.
- L-Homoserine <=> L-Aspartate 4-semialdehyde. L-Homoserine + NADP+ <=> L-Aspartate 4-semialdehyde + NADPH + H+ (R01775, EC 1.1.1.3). Catalysed by homoserine dehydrogenase: KSP35_10610.
